Organism: Muntiacus reevesi. Proteins placed by automatic annotation (unreviewed entries).

Sub-pathway: alpha-D-mannose 1-phosphate from D-fructose 6-phosphate
Step 1 of 2: mannose-6-phosphate isomerase (EC 5.3.1.8). Genes: FD755_018926 (A0A5N3X439)
  D-mannose 6-phosphate = D-fructose 6-phosphate [RHEA:12356]
Step 2 of 2: phosphomannomutase (EC 5.4.2.8). Genes: FD755_003814 (A0A5J5MQ18), FD755_002414 (A0A5J5N455)
  alpha-D-mannose 1-phosphate = D-mannose 6-phosphate [RHEA:11140]

Sub-pathway: GDP-alpha-D-mannose from alpha-D-mannose 1-phosphate (GTP route)
Step 1 of 1: mannose-1-phosphate guanylyltransferase (EC 2.7.7.13). Genes: FD755_010637 (A0A5N3XYP9)
  alpha-D-mannose 1-phosphate + GTP + H(+) = GDP-alpha-D-mannose + diphosphate [RHEA:15229]

Pathway: GDP-alpha-D-mannose biosynthesis (nucleotide-sugar biosynthesis) in Muntiacus reevesi.
